Pathway: Novobiocin biosynthesis - Paracoccus ferrooxidans
KEGG pathway pfeo00401
Organism: Paracoccus ferrooxidans (Prokaryotes > Bacteria > Alphaproteobacteria > Paracoccus)
Projected from a reference pathway through KEGG orthologs, so not all of it need apply to this organism.
Class: Metabolism > Biosynthesis of other secondary metabolites

Reactions:
- L-Tyrosine <=> 3-(4-Hydroxyphenyl)pyruvate. L-Tyrosine + 2-Oxoglutarate <=> 3-(4-Hydroxyphenyl)pyruvate + L-Glutamate (R00734, EC 2.6.1.1, 2.6.1.9). Catalysed by aspartate aminotransferase: E3U26_18025, E3U26_18750; aspartate aminotransferase: E3U26_10765; histidinol-phosphate aminotransferase: E3U26_02925, E3U26_10880.
- Prephenate => 3-(4-Hydroxyphenyl)pyruvate. Prephenate + NAD+ <=> 3-(4-Hydroxyphenyl)pyruvate + CO2 + NADH + H+ (R01728, EC 1.3.1.12). Catalysed by cyclohexadieny/prephenate dehydrogenase: E3U26_02920.
